Organism: Mus musculus (translated from human by orthology)

Regulation collected from pathway and interaction resources:
Binding partners, no direction known: Vapa [ELM, HINT, IntAct; PMID 15212954, 25681634, 33961781]; Vapb [HINT, IntAct; PMID 33961781, 31515488]

Target: Osbpl2
Identifier: Q8BX94
Protein name: Oxysterol-binding protein-related protein 2